EMBL GEMs Frankia elaeagni BMG5 12: Citric Acid Cycle
Organism: Frankia elaeagni BMG5 12
9 reactions and 12 genes.
The model file names no subsystems; reactions are grouped by the subsystem or pathway that their identifiers have in BiGG, VMH, KEGG or MetaCyc, so a group may be only a fragment of its pathway.

1. Oxoglutarate dehydrogenase (dihydrolipoamide S-succinyltransferase), EC 2.3.1.61
   CoA + S Succinyldihydrolipoamide → Succinyl-CoA + Dihydrolipoamide  (cytosol)
   Genes: WP_018636728.1 or WP_026310772.1

2. Succinyl-CoA synthetase (ADP-forming), EC 6.2.1.5
   ATP + CoA + Succinate ⇌ ADP + Phosphate + Succinyl-CoA  (cytosol)
   Genes: WP_018638960.1 and WP_018638961.1

3. Fumarase, EC 4.2.1.2
   Fumarate + H2O ⇌ L-Malate  (cytosol)
   Genes: WP_018634597.1

4. Malate dehydrogenase, EC 1.1.1.37
   L-Malate + NAD+ ⇌ H+ + NADH + Oxaloacetate  (cytosol)
   Genes: WP_018638969.1

5. Citrate synthase, EC 2.3.3.3
   Acetyl-CoA + H2O + Oxaloacetate → Citrate + CoA + H+  (cytosol)
   Genes: WP_018636766.1 or WP_018636778.1

6. Aconitase, EC 4.2.1.3
   Citrate ⇌ Isocitrate  (cytosol)
   Genes: WP_018635483.1

7. Isocitrate dehydrogenase (NADP), EC 1.1.1.42
   Isocitrate + NADP+ ⇌ 2-Oxoglutarate + CO2 + NADPH  (cytosol)
   Genes: WP_026311308.1

8. 2 oxoglutarate decarboxylase, EC 4.1.1.71
   2-Oxoglutarate + H+ → CO2 + Succinic semialdehyde  (cytosol)
   Genes: WP_026310503.1

9. Citrate lyase, EC 4.1.3.6
   Citrate → Acetate + Oxaloacetate  (cytosol)
   Genes: WP_018636995.1

Genes: WP_018635483.1, WP_018636728.1, WP_026310772.1, WP_018636995.1, WP_018636766.1, WP_018636778.1, WP_018634597.1, WP_026311308.1, WP_018638969.1, WP_026310503.1, WP_018638960.1, WP_018638961.1